Coenzyme F0 biosynthesis in Nocardia pseudobrasiliensis

Class: Cofactor biosynthesis. Proteins placed by automatic annotation (unreviewed entries).

Member: 5-amino-6-(D-ribitylamino)uracil--L-tyrosine 4-hydroxyphenyl transferase (EC 2.5.1.147); 7,8-didemethyl-8-hydroxy-5-deazariboflavin synthase (EC 4.3.1.32). Genes: DFR76_10169 (A0A370IGF7)
  5-amino-6-(D-ribitylamino)uracil + L-tyrosine + S-adenosyl-L-methionine = 5-amino-5-(4-hydroxybenzyl)-6-(D-ribitylimino)-5,6-dihydrouracil + 2-iminoacetate + 5'-deoxyadenosine + L-methionine + H(+) [RHEA:55200]
  5-amino-5-(4-hydroxybenzyl)-6-(D-ribitylimino)-5,6-dihydrouracil + S-adenosyl-L-methionine = 7,8-didemethyl-8-hydroxy-5-deazariboflavin + 5'-deoxyadenosine + L-methionine + NH4(+) + H(+) [RHEA:55204]
